Organism: Danio rerio

Inferred computationally, by protein orthology, from the curated human pathway; names of forms and residue numbers follow that pathway's proteins.

Steps:

Reaction 1: HHIP binds Hedgehog
Reaction: HHIP [ciliary membrane] + Hh-Npp [extracellular region] => Hh-Npp:HHIP [ciliary membrane]
Where:
  Hh-Npp = any of SHH(34-?) (shha), Homologues of DHH(23-?), IHH (ihha)
  Homologues of DHH(23-?) = any of DHH(23-?) (shhb), DHH(23-?) (shha)
  Hh-Npp:HHIP = complex of HHIP, Hh-Npp
References, PMID: 11841368, 18559595, 12569124, 10050855, 19561609, 15294024, 23900540, 15019948, 19561611

Members (4): hhip, ihha, shha, shhb

Pathway: Ligand-receptor interactions
Reactome R-DRE-5632681

Part of: Hedgehog 'on' state

References, PMID: 8898207, 18794898, 17641202, 20395968, 20844013, 17848687, 8906787, 21664577, 8906794, 16136078, 20519495, 23719536, 16647304, 17086203, 22326621, 16630821, 17504940, 21664576